Regulon: OPUNC01G21220 targets
Species: Oryza punctata
Database: PlantRegMap
Method: promoter scan with the factor's binding motif, no further support

Genes with the motif in their promoter (324):
EPlOPUG00000000124, EPlOPUG00000000246, EPlOPUG00000000270, EPlOPUG00000000479, EPlOPUG00000000619, EPlOPUG00000000647, EPlOPUG00000000728, EPlOPUG00000000738, EPlOPUG00000000789, EPlOPUG00000000800, EPlOPUG00000000879, EPlOPUG00000000967, EPlOPUG00000000977, EPlOPUG00000001262, EPlOPUG00000001370, EPlOPUG00000001513, EPlOPUG00000001565, EPlOPUG00000001601, EPlOPUG00000001603, EPlOPUG00000001604, EPlOPUG00000001637, EPlOPUG00000001686, EPlOPUG00000001688, EPlOPUG00000001698, EPlOPUG00000001770,
EPlOPUG00000001787, EPlOPUG00000001815, EPlOPUG00000001849, EPlOPUG00000001913, EPlOPUG00000002050, EPlOPUG00000002063, EPlOPUG00000002067, EPlOPUG00000002282, EPlOPUG00000002330, EPlOPUG00000002331, EPlOPUG00000002373, EPlOPUG00000002543, EPlOPUG00000002550, EPlOPUG00000002558, EPlOPUG00000002608, EPlOPUG00000002624, EPlOPUG00000002681, EPlOPUG00000002715, EPlOPUG00000002734, EPlOPUG00000002752, EPlOPUG00000002773, EPlOPUG00000002833, EPlOPUG00000002853, EPlOPUG00000002947, EPlOPUG00000002969,
EPlOPUG00000002970, EPlOPUG00000003074, EPlOPUG00000003133, EPlOPUG00000003211, EPlOPUG00000003267, EPlOPUG00000003395, EPlOPUG00000003480, EPlOPUG00000003490, EPlOPUG00000003503, EPlOPUG00000003505, EPlOPUG00000003517, EPlOPUG00000003598, EPlOPUG00000003615, EPlOPUG00000003628, EPlOPUG00000003645, EPlOPUG00000003703, EPlOPUG00000003802, EPlOPUG00000003811, EPlOPUG00000003847, EPlOPUG00000003867, EPlOPUG00000003882, EPlOPUG00000003909, EPlOPUG00000003914, EPlOPUG00000003920, EPlOPUG00000004027,
EPlOPUG00000004157, EPlOPUG00000004223, EPlOPUG00000004287, EPlOPUG00000004295, EPlOPUG00000004325, EPlOPUG00000004414, EPlOPUG00000004477, EPlOPUG00000004528, EPlOPUG00000004561, EPlOPUG00000004572, EPlOPUG00000004715, EPlOPUG00000004801, EPlOPUG00000004822, EPlOPUG00000004824, EPlOPUG00000004859, EPlOPUG00000004885, EPlOPUG00000004895, EPlOPUG00000004929, EPlOPUG00000004940, EPlOPUG00000004956, EPlOPUG00000004961, EPlOPUG00000005124, EPlOPUG00000005125, EPlOPUG00000005161, EPlOPUG00000005191,
OPUNC01G01500, OPUNC01G06460, OPUNC01G09450, OPUNC01G10080, OPUNC01G15050, OPUNC01G15790, OPUNC01G16740, OPUNC01G17260, OPUNC01G18190, OPUNC01G19290, OPUNC01G22020, OPUNC01G22570, OPUNC01G23710, OPUNC01G27370, OPUNC01G29430, OPUNC01G30480, OPUNC01G31260, OPUNC01G32960, OPUNC01G33400, OPUNC01G37320, OPUNC01G40430, OPUNC01G40950, OPUNC01G41210, OPUNC01G41300, OPUNC01G41620,
OPUNC01G43200, OPUNC01G43370, OPUNC01G44760, OPUNC02G00310, OPUNC02G00580, OPUNC02G03050, OPUNC02G03730, OPUNC02G04770, OPUNC02G06400, OPUNC02G06510, OPUNC02G07040, OPUNC02G07190, OPUNC02G07390, OPUNC02G09880, OPUNC02G10780, OPUNC02G12070, OPUNC02G12870, OPUNC02G18720, OPUNC02G19840, OPUNC02G21130, OPUNC02G21720, OPUNC02G21970, OPUNC02G27290, OPUNC02G27920, OPUNC02G28080,
OPUNC02G33170, OPUNC02G35330, OPUNC03G00320, OPUNC03G01200, OPUNC03G02060, OPUNC03G02340, OPUNC03G04970, OPUNC03G06690, OPUNC03G07880, OPUNC03G16310, OPUNC03G17240, OPUNC03G17390, OPUNC03G21550, OPUNC03G22170, OPUNC03G23620, OPUNC03G23990, OPUNC03G24100, OPUNC03G24110, OPUNC03G24180, OPUNC03G26340, OPUNC03G28550, OPUNC03G32830, OPUNC03G32990, OPUNC03G35740, OPUNC04G00440,
OPUNC04G01910, OPUNC04G04270, OPUNC04G05780, OPUNC04G07890, OPUNC04G08590, OPUNC04G09060, OPUNC04G09090, OPUNC04G11450, OPUNC04G12630, OPUNC04G13180, OPUNC04G13220, OPUNC04G13750, OPUNC04G15250, OPUNC04G16100, OPUNC04G17810, OPUNC04G18030, OPUNC04G19390, OPUNC04G20260, OPUNC04G20500, OPUNC04G21590, OPUNC04G24560, OPUNC04G26920, OPUNC05G02830, OPUNC05G02840, OPUNC05G02980,
OPUNC05G03340, OPUNC05G03370, OPUNC05G05330, OPUNC05G05350, OPUNC05G06090, OPUNC05G06190, OPUNC05G06800, OPUNC05G09430, OPUNC05G09810, OPUNC05G14170, OPUNC05G15400, OPUNC05G16640, OPUNC05G18840, OPUNC05G21460, OPUNC05G22020, OPUNC05G25520, OPUNC06G01450, OPUNC06G03270, OPUNC06G05100, OPUNC06G05390, OPUNC06G07500, OPUNC06G09550, OPUNC06G10360, OPUNC06G14110, OPUNC06G18410,
OPUNC06G18780, OPUNC06G18930, OPUNC06G20930, OPUNC06G21330, OPUNC06G23480, OPUNC06G23750, OPUNC06G24880, OPUNC06G25270, OPUNC07G00660, OPUNC07G01340, OPUNC07G01960, OPUNC07G05890, OPUNC07G06300, OPUNC07G09810, OPUNC07G11110, OPUNC07G12560, OPUNC07G14470, OPUNC07G15510, OPUNC07G17330, OPUNC07G19280, OPUNC07G19330, OPUNC07G20830, OPUNC07G22690, OPUNC07G23650, OPUNC07G24980,
OPUNC08G00250, OPUNC08G01920, OPUNC08G02150, OPUNC08G03560, OPUNC08G05150, OPUNC08G09900, OPUNC08G10230, OPUNC08G11340, OPUNC08G11600, OPUNC08G11740, OPUNC08G12490, OPUNC08G13620, OPUNC08G15150, OPUNC08G16740, OPUNC08G18080, OPUNC08G19780, OPUNC08G19890, OPUNC09G01340, OPUNC09G01700, OPUNC09G03610, OPUNC09G03810, OPUNC09G04430, OPUNC09G04590, OPUNC09G04610, OPUNC09G04670,
OPUNC09G05770, OPUNC09G06110, OPUNC09G07570, OPUNC09G10220, OPUNC09G10840, OPUNC09G11140, OPUNC09G12390, OPUNC09G16820, OPUNC09G17170, OPUNC09G17450, OPUNC10G00270, OPUNC10G00640, OPUNC10G02890, OPUNC10G03040, OPUNC10G03490, OPUNC10G03800, OPUNC10G05220, OPUNC10G09570, OPUNC10G09620, OPUNC10G16240, OPUNC10G16990, OPUNC11G07040, OPUNC11G07230, OPUNC11G07350, OPUNC11G07360,
OPUNC11G07780, OPUNC11G09340, OPUNC11G09540, OPUNC11G11780, OPUNC11G16550, OPUNC11G16680, OPUNC11G18170, OPUNC12G00120, OPUNC12G01430, OPUNC12G04370, OPUNC12G04870, OPUNC12G05330, OPUNC12G06920, OPUNC12G06930, OPUNC12G08010, OPUNC12G08230, OPUNC12G09360, OPUNC12G11080, OPUNC12G12520, OPUNC12G13180, OPUNC12G15540, OPUNC12G16430, OPUNC12G17140, PFK
